One subsystem of EMBL GEMs Marinithermus hydrothermalis DSM 14884, a genome-scale metabolic model of Marinithermus hydrothermalis DSM 14884: 40 reactions and 34 genes.
The model file names no subsystems; reactions are grouped by the subsystem or pathway that their identifiers have in BiGG, VMH, KEGG or MetaCyc, so a group may be only a fragment of its pathway.

reaction | equation | compartment | EC | gene rule | PMID
2 Phosphoglycolate transport inout via proton symport | H+ [extracellular space] + 2-Phosphoglycolate [extracellular space] ⇌ 2-Phosphoglycolate [cytosol] + H+ [cytosol] | several | - | - | -
Acetoin transport via ABC system | ATP [cytosol] + H2O [cytosol] + R Acetoin [extracellular space] → ADP [cytosol] + H+ [cytosol] + Phosphate [cytosol] + R Acetoin [cytosol] | several | - | - | -
L-alanine transport via ABC system | ATP [cytosol] + H2O [cytosol] + L-Alanine [extracellular space] → ADP [cytosol] + L-Alanine [cytosol] + H+ [cytosol] + Phosphate [cytosol] | several | - | WP_013703805.1 and WP_013703807.1 and WP_013703808.1 and WP_013703809.1 and WP_041657891.1 | -
Citrate transport in via Zn complex | Citrate [extracellular space] + H+ [extracellular space] + Zinc [extracellular space] → Citrate [cytosol] + H+ [cytosol] + Zinc [cytosol] | several | - | - | -
Cobalt (Co+2) transport via diffusion (extracellular to cytoplasm) | Co2+ [cytosol] ⇌ Co2+ [extracellular space] | several | - | - | -
Copper export via ATPase | ATP [cytosol] + Cu2+ [cytosol] + H2O [cytosol] → ADP [cytosol] + H+ [cytosol] + Phosphate [cytosol] + Cu2+ [extracellular space] | several | 3.6.3.4 | WP_013703353.1 or WP_013704900.1 or WP_013704967.1 | -
Diacetyl transport out via proton antiport | H+ [extracellular space] + Diacetyl [cytosol] → H+ [cytosol] + Diacetyl [extracellular space] | several | - | - | -
D-alanine transport via proton symport | D-Alanine [extracellular space] + H+ [extracellular space] ⇌ D-Alanine [cytosol] + H+ [cytosol] | several | - | WP_041657749.1 | -
Dipeptide transport via ABC system  cgly | ATP [cytosol] + H2O [cytosol] + Cys-Gly [extracellular space] → ADP [cytosol] + Cys-Gly [cytosol] + H+ [cytosol] + Phosphate [cytosol] | several | - | - | -
D-serine transport via proton symport | H+ [extracellular space] + D-Serine [extracellular space] ⇌ H+ [cytosol] + D-Serine [cytosol] | several | - | WP_041657749.1 | -
Iron (II) transport via ABC system | ATP [cytosol] + H2O [cytosol] + Fe2+ [extracellular space] → ADP [cytosol] + Fe2+ [cytosol] + H+ [cytosol] + Phosphate [cytosol] | several | - | WP_013703189.1 or (WP_013703875.1 and WP_013704514.1 and WP_013704515.1) | -
Galactitol transport via PEP:Pyr PTS | Phosphoenolpyruvate [cytosol] + Galactitol [extracellular space] → Galactitol 1-phosphate [cytosol] + Pyruvate [cytosol] | several | - | - | -
D-glucuronate transport via proton symport, reversible | D-Glucuronate [extracellular space] + H+ [extracellular space] ⇌ D-Glucuronate [cytosol] + H+ [cytosol] | several | - | - | -
Sn-Glycerol 3-phosphate transport via ABC system | ATP [cytosol] + H2O [cytosol] + Glycerol 3-phosphate [extracellular space] → ADP [cytosol] + Glycerol 3-phosphate [cytosol] + H+ [cytosol] + Phosphate [cytosol] | several | 3.6.3.20 | WP_013704763.1 and WP_013704764.1 and WP_013704765.1 | -
Hexadecanoate transport via proton symport | H+ [periplasm] + Hexadecanoate (n-C16:0) [periplasm] → H+ [cytosol] + Hexadecanoate (n-C16:0) [cytosol] | several | - | WP_013704974.1 | -
Hexanesulfonate transport via ABC system | ATP [cytosol] + H2O [cytosol] + Hexanesulfonate [extracellular space] → ADP [cytosol] + H+ [cytosol] + Phosphate [cytosol] + Hexanesulfonate [cytosol] | several | - | - | -
Mercury transport | Hg2+ [extracellular space] ⇌ Hg2+ [cytosol] | several | - | - | -
Indoleacetaldehyde transport  extracellular | Indole 3 acetaldehyde [cytosol] ⇌ Indole 3 acetaldehyde [extracellular space] | several | - | - | -
L-isoleucine transport via ABC system | ATP [cytosol] + H2O [cytosol] + L-Isoleucine [extracellular space] → ADP [cytosol] + H+ [cytosol] + L-Isoleucine [cytosol] + Phosphate [cytosol] | several | - | WP_013703805.1 and WP_013703807.1 and WP_013703808.1 and WP_013703809.1 and WP_041657891.1 | -
Inositol transport in via ABC transport | ATP [cytosol] + H2O [cytosol] + Myo-Inositol [extracellular space] → ADP [cytosol] + H+ [cytosol] + Myo-Inositol [cytosol] + Phosphate [cytosol] | several | - | WP_013703729.1 and WP_013703730.1 and WP_013703731.1 and WP_013703732.1 | -
Inositol transport in via proton symport | H+ [extracellular space] + Myo-Inositol [extracellular space] ⇌ H+ [cytosol] + Myo-Inositol [cytosol] | several | - | WP_013703105.1 | -
L-leucine transport via ABC system | ATP [cytosol] + H2O [cytosol] + L-Leucine [extracellular space] → ADP [cytosol] + H+ [cytosol] + L-Leucine [cytosol] + Phosphate [cytosol] | several | - | (WP_013703805.1 and WP_013703807.1 and WP_013703808.1 and WP_013703809.1 and WP_041657891.1) or (WP_013703806.1 and WP_013704087.1 and WP_013704831.1 and WP_013704832.1 and WP_013704921.1) | -
D malate transport in via proton symport | H+ [extracellular space] + D-Malate [extracellular space] → H+ [cytosol] + D-Malate [cytosol] | several | - | - | -
Magnesium transport in/out via permease (no H+) | Magnesium [extracellular space] → Magnesium [cytosol] | several | - | WP_013704306.1 | -
Manganese transport in via proton symport | H+ [extracellular space] + Mn2+ [extracellular space] → H+ [cytosol] + Mn2+ [cytosol] | several | - | WP_041657784.1 | -
NAKtr | Potassium [cytosol] + Sodium [extracellular space] → Sodium [cytosol] + Potassium [extracellular space] | several | - | WP_013702977.1 | -
Nitrite transport in via proton symport, reversible | H+ [extracellular space] + Nitrite [extracellular space] ⇌ H+ [cytosol] + Nitrite [cytosol] | several | - | WP_013704621.1 | -
Nitrate transport in via proton symport | H+ [extracellular space] + Nitrate [extracellular space] → H+ [cytosol] + Nitrate [cytosol] | several | - | WP_013704621.1 | -
O-antigen unit (O5) translocase | H+ [periplasm] + Undecaprenyl diphosphate galactose-rhamnose-mannose-abequose-acetyl [cytosol] → H+ [cytosol] + Undecaprenyl diphosphate galactose-rhamnose-mannose-abequose-acetyl [periplasm] | several | - | - | -
O-antigen unit (O5) translocase | Undecaprenyl diphosphate galactose-rhamnose-mannose-abequose-acetyl [periplasm] → Undecaprenyl diphosphate galactose-rhamnose-mannose-abequose-acetyl [extracellular space] | several | - | - | -
PACt2r | H+ [extracellular space] + Phenylacetic acid [extracellular space] ⇌ H+ [cytosol] + Phenylacetic acid [cytosol] | several | - | - | -
Phosphate transport via ABC system | ATP [cytosol] + H2O [cytosol] + Phosphate [extracellular space] → ADP [cytosol] + H+ [cytosol] + 2 Phosphate [cytosol] | several | 3.6.3.27 | WP_041657790.1 | -
Phosphate transport in/out via three Na+ symporter | 3 Sodium [extracellular space] + Phosphate [extracellular space] → 3 Sodium [cytosol] + Phosphate [cytosol] | several | - | WP_013704128.1 | -
O Phospho L serine transport in via proton symport | H+ [extracellular space] + O-Phospho-L-serine [extracellular space] ⇌ H+ [cytosol] + O-Phospho-L-serine [cytosol] | several | - | - | -
Raffinose transport in via proton symport | H+ [extracellular space] + Raffinose [extracellular space] → H+ [cytosol] + Raffinose [cytosol] | several | - | - | -
Sulfur diffusion | Sulfur [extracellular space] ⇌ Sulfur [cytosol] | several | - | none (spontaneous) | -
Sucrose transport via PEP:Pyr PTS | Phosphoenolpyruvate [cytosol] + Sucrose [extracellular space] → Pyruvate [cytosol] + Sucrose 6-phosphate [cytosol] | several | - | - | -
Tartrate/succinate antiporter | Succinate [cytosol] + L-tartrate [extracellular space] ⇌ L-tartrate [cytosol] + Succinate [extracellular space] | several | - | WP_013704612.1 | -
Taurine transport via ABC system | ATP [cytosol] + H2O [cytosol] + Taurine [extracellular space] → ADP [cytosol] + H+ [cytosol] + Phosphate [cytosol] + Taurine [cytosol] | several | 3.6.3.36 | - | -
L-valine transport via ABC system | ATP [cytosol] + H2O [cytosol] + L-Valine [extracellular space] → ADP [cytosol] + H+ [cytosol] + Phosphate [cytosol] + L-Valine [cytosol] | several | - | WP_013703805.1 and WP_013703807.1 and WP_013703808.1 and WP_013703809.1 and WP_041657891.1 | -

Subsystem: Transport